O-Antigen nucleotide sugar biosynthesis - Peromyscus leucopus (white-footed mouse)
KEGG pathway pleu00541
Organism: Peromyscus leucopus (white-footed mouse) (Eukaryotes > Animals > Mammals > Rodents)
Derived from the reference map by orthology, which does not show that the pathway is active here.
Class: Metabolism > Glycan biosynthesis and metabolism

## CMP-Neu5Ac/Neu5Gc biosynthesis, animals, UDP-GlcNAc => CMP-Neu5Ac => CMP-Neu5Gc (module M00955, complete in this genome)
1. UDP-N-acetyl-alpha-D-glucosamine => N-Acetyl-D-mannosamine. UDP-N-acetyl-alpha-D-glucosamine + H2O <=> N-Acetyl-D-mannosamine + UDP (R00414, EC 3.2.1.183). Catalysed by bifunctional UDP-N-acetylglucosamine 2-epimerase / N-acetylmannosamine kinase: Gne (114710578).
2. N-Acetyl-D-mannosamine => N-Acetyl-D-mannosamine 6-phosphate. ATP + N-Acetyl-D-mannosamine <=> ADP + N-Acetyl-D-mannosamine 6-phosphate (R02705, EC 2.7.1.60). Catalysed by bifunctional UDP-N-acetylglucosamine 2-epimerase / N-acetylmannosamine kinase: Gne.
3. N-Acetyl-D-mannosamine 6-phosphate <=> N-Acetylneuraminate 9-phosphate. N-Acetylneuraminate 9-phosphate + Orthophosphate <=> N-Acetyl-D-mannosamine 6-phosphate + Phosphoenolpyruvate + H2O (R04435, EC 2.5.1.56, 2.5.1.57). Catalysed by sialic acid synthase: Nans (114702354).
4. N-Acetylneuraminate 9-phosphate => N-Acetylneuraminate. N-Acetylneuraminate 9-phosphate + H2O <=> N-Acetylneuraminate + Orthophosphate (R01805, EC 3.1.3.29). Catalysed by N-acylneuraminate-9-phosphatase: Nanp (114709546).
5. N-Acetylneuraminate <=> CMP-N-acetylneuraminate. CTP + N-Acetylneuraminate <=> Diphosphate + CMP-N-acetylneuraminate (R01117, EC 2.7.7.43). Catalysed by N-acylneuraminate/3-deoxy-D-glycero-D-galacto-nononate cytidylyltransferase: Cmas (114700283).
6. CMP-N-acetylneuraminate => CMP-N-glycoloylneuraminate. CMP-N-acetylneuraminate + 2 Ferrocytochrome b5 + Oxygen + 2 H+ <=> CMP-N-glycoloylneuraminate + 2 Ferricytochrome b5 + H2O (R01115, EC 1.14.18.2). Catalysed by CMP-N-acetylneuraminate monooxygenase: 114700822.

## GDP-L-Fuc biosynthesis, GDP-Man => GDP-L-Fuc (module M01016, complete in this genome)
1. GDP-mannose => GDP-4-dehydro-6-deoxy-D-mannose. GDP-mannose <=> GDP-4-dehydro-6-deoxy-D-mannose + H2O (R00888, EC 4.2.1.47). Catalysed by GDPmannose 4,6-dehydratase: Gmds (114701190).
2. GDP-4-dehydro-6-deoxy-D-mannose => GDP-L-fucose. GDP-L-fucose + NADP+ <=> GDP-4-dehydro-6-deoxy-D-mannose + NADPH + H+ (R05692, EC 1.1.1.271). Catalysed by GDP-L-fucose synthase: Gfus (114684754).

## Further reactions
- UDP-glucose => UDP-glucuronate. UDP-glucose + H2O + 2 NAD+ <=> UDP-glucuronate + 2 NADH + 2 H+ (R00286, EC 1.1.1.22). Catalysed by UDPglucose 6-dehydrogenase: Ugdh (114702020).
- dTDP-glucose => dTDP-4-oxo-6-deoxy-D-glucose. dTDP-glucose <=> dTDP-4-oxo-6-deoxy-D-glucose + H2O (R06513, EC 4.2.1.46). Catalysed by dTDP-glucose 4,6-dehydratase: Tgds (114692468).
- D-Mannose 6-phosphate => 3-Deoxy-D-glycero-D-galacto-non-2-ulopyranosonate 9-phosphate. Phosphoenolpyruvate + D-Mannose 6-phosphate + H2O <=> 3-Deoxy-D-glycero-D-galacto-non-2-ulopyranosonate 9-phosphate + Orthophosphate (R11439, EC 2.5.1.132). Catalysed by sialic acid synthase: Nans.
- 3-Deoxy-D-glycero-D-galacto-non-2-ulopyranosonate => CMP-3-deoxy-D-glycero-D-galacto-non-2-ulopyranosonate. CTP + 3-Deoxy-D-glycero-D-galacto-non-2-ulopyranosonate <=> Diphosphate + CMP-3-deoxy-D-glycero-D-galacto-non-2-ulopyranosonate (R11441, EC 2.7.7.92). Catalysed by N-acylneuraminate/3-deoxy-D-glycero-D-galacto-nononate cytidylyltransferase: Cmas.
- D-Mannose 1-phosphate <=> GDP-mannose. GTP + D-Mannose 1-phosphate <=> Diphosphate + GDP-mannose (R00885, EC 2.7.7.13). Catalysed by mannose-1-phosphate guanylyltransferase: Gmppb (114705225), Gmppa (114709294).
- Ferrocytochrome b5 + N-Acetylneuraminate => Ferricytochrome b5 + N-Glycoloyl-neuraminate. N-Acetylneuraminate + 2 Ferrocytochrome b5 + Oxygen + 2 H+ <=> N-Glycoloyl-neuraminate + 2 Ferricytochrome b5 + H2O (R01803, EC 1.14.18.2). Catalysed by CMP-N-acetylneuraminate monooxygenase: 114700822.
- N-Glycoloyl-neuraminate <=> CMP-N-glycoloylneuraminate. CTP + N-Glycoloyl-neuraminate <=> Diphosphate + CMP-N-glycoloylneuraminate (R04215, EC 2.7.7.43). Catalysed by N-acylneuraminate/3-deoxy-D-glycero-D-galacto-nononate cytidylyltransferase: Cmas.
- D-Glucose 1-phosphate <=> UDP-glucose. UTP + D-Glucose 1-phosphate <=> Diphosphate + UDP-glucose (R00289, EC 2.7.7.9). Catalysed by UTP--glucose-1-phosphate uridylyltransferase: Ugp2 (114697938).
- N-Acetyl-alpha-D-glucosamine 1-phosphate => UDP-N-acetyl-alpha-D-glucosamine. UTP + N-Acetyl-alpha-D-glucosamine 1-phosphate <=> Diphosphate + UDP-N-acetyl-alpha-D-glucosamine (R00416, EC 2.7.7.23). Catalysed by UDP-N-acetylglucosamine/UDP-N-acetylgalactosamine diphosphorylase: Uap1 (114689901), Uap1l1 (114692783).

## Modules complete in this genome
- CMP-Neu5Ac/Neu5Gc biosynthesis, animals, UDP-GlcNAc => CMP-Neu5Ac => CMP-Neu5Gc (M00955)
- GDP-L-Fuc biosynthesis, GDP-Man => GDP-L-Fuc (M01016)
